DNA replication in Vagococcus acidifermentans

Class: Genetic information processing. Proteins placed by automatic annotation (unreviewed entries).

Member: ribonucleoside-diphosphate reductase (EC 1.17.4.1). Genes: CBF27_10620 (A0A430AQZ5), CBF27_10625 (A0A430AR94)
  a 2'-deoxyribonucleoside 5'-diphosphate + [thioredoxin]-disulfide + H2O = a ribonucleoside 5'-diphosphate + [thioredoxin]-dithiol [RHEA:23252]
